One subsystem of EMBL GEMs Thauera terpenica 58Eu, a genome-scale metabolic model of Thauera terpenica 58Eu: 22 reactions and 32 genes.
The model file names no subsystems; reactions are grouped by the subsystem or pathway that their identifiers have in BiGG, VMH, KEGG or MetaCyc, so a group may be only a fragment of its pathway.

1. Calcium transport via ABC system, EC 3.6.3.8
   ATP [cytosol] + H2O [cytosol] + Calcium [extracellular space] -> ADP [cytosol] + Calcium [cytosol] + H+ [cytosol] + Phosphate [cytosol]
   Genes: WP_021250141.1

2. Glucose dehydrogenase (ubiquinone-8 as acceptor) (periplasm)
   Ubiquinone-8 [cytosol] + D-Glucose [periplasm] + H2O [periplasm] -> Ubiquinol-8 [cytosol] + D-Gluconate [periplasm] + H+ [periplasm]
   Genes: WP_021248510.1

3. L-Lactate dehydrogenase (ubiquinone), EC 1.1.2.3
   L-Lactate + Ubiquinone-8 -> Pyruvate + Ubiquinol-8  (cytosol)
   Genes: WP_084520761.1 or (WP_021247930.1 and WP_021247931.1 and WP_031346184.1)

4. NADH dehydrogenase (ubiquinone-8 )
   H+ + NADH + Ubiquinone-8 -> NAD+ + Ubiquinol-8  (cytosol)
   Genes: WP_021249171.1

5. NADPH Quinone Reductase (Ubiquinone-8)
   H+ + NADPH + Ubiquinone-8 -> NADP+ + Ubiquinol-8  (cytosol)
   Genes: WP_021249381.1

6. NAD transhydrogenase, EC 1.6.1.3
   NAD+ + NADPH -> NADH + NADP+  (cytosol)
   Genes: WP_021248653.1 and WP_021249476.1 and WP_031346522.1

7. Nitrate reductase (Ubiquinol-8)
   2 H+ [cytosol] + Nitrate [cytosol] + Ubiquinol-8 [cytosol] -> H2O [cytosol] + Nitrite [cytosol] + Ubiquinone-8 [cytosol] + 2 H+ [extracellular space]
   Genes: WP_021249153.1 and WP_021249154.1 and WP_021249155.1 and WP_021249156.1

8. Nitrate reductase (Ubiquinol-8) (periplasm)
   2 H+ [cytosol] + Nitrate [cytosol] + Ubiquinol-8 [cytosol] -> H2O [cytosol] + Nitrite [cytosol] + Ubiquinone-8 [cytosol] + 2 H+ [periplasm]
   Genes: WP_021249153.1 and WP_021249154.1 and WP_021249155.1 and WP_021249156.1

9. QRr
   H+ + NADPH + Ubiquinone -> NADP+ + Ubiquinol  (cytosol)
   Genes: WP_031346087.1

10. Thioredoxin reductase (NADPH), EC 1.8.1.9
   H+ + NADPH + Oxidized thioredoxin -> NADP+ + Reduced thioredoxin  (cytosol)
   Genes: WP_021247601.1 or WP_021247618.1 or WP_021247645.1 or WP_021247974.1 or WP_021250807.1 or (WP_021247618.1 and WP_021247974.1) or (WP_021247645.1 and WP_021247974.1) or (WP_021247974.1 and WP_021251123.1)

11. CYO1b
   0.5 O2 + 2 Ferrocytochrome c C42H53FeN8O6S2 -> H2O + 2 Ferricytochrome c  (cytosol)
   Genes: WP_021249677.1 and WP_021249679.1 and WP_021249681.1 and WP_084520743.1

12. CYO1 KT
   2 H+ [cytosol] + Ubiquinol-8 [cytosol] + 2 Ferricytochrome c [cytosol] -> Ubiquinone-8 [cytosol] + 2 H+ [periplasm] + 2 Ferrocytochrome c C42H53FeN8O6S2 [cytosol]
   Genes: WP_021249578.1 and WP_021249579.1 and WP_031346939.1

13. L-Lactate dehydrogenase (menaquinone), EC 1.1.2.3
   L-Lactate + Menaquinone 8 -> Menaquinol 8 + Pyruvate  (cytosol)
   Genes: WP_084520761.1 or (WP_021247930.1 and WP_021247931.1 and WP_031346184.1)

14. Nitrate reductase (Menaquinol-8)
   2 H+ [cytosol] + Menaquinol 8 [cytosol] + Nitrate [cytosol] -> H2O [cytosol] + Menaquinone 8 [cytosol] + Nitrite [cytosol] + 2 H+ [extracellular space]
   Genes: WP_021249153.1 and WP_021249154.1 and WP_021249155.1 and WP_021249156.1

15. NADH dehydrogenase (menaquinone-8 & 0 protons)
   H+ + Menaquinone 8 + NADH -> Menaquinol 8 + NAD+  (cytosol)
   Genes: WP_021249171.1 or WP_031347213.1

16. Nitrate reductase (Menaquinol-8) (periplasm)
   2 H+ [cytosol] + Menaquinol 8 [cytosol] + Nitrate [cytosol] -> H2O [cytosol] + Menaquinone 8 [cytosol] + Nitrite [cytosol] + 2 H+ [periplasm]
   Genes: WP_021249153.1 and WP_021249154.1 and WP_021249155.1 and WP_021249156.1

17. NADPH Quinone Reductase (Menaquinone-8)
   H+ + Menaquinone 8 + NADPH -> Menaquinol 8 + NADP+  (cytosol)
   Genes: WP_031347213.1

18. Trimethylamine N-oxide reductase (menaquinol 8)
   Menaquinol 8 [cytosol] + H+ [extracellular space] + Trimethylamine N-oxide [extracellular space] -> Menaquinone 8 [cytosol] + H2O [extracellular space] + Trimethylamine [extracellular space]
   Genes: WP_021250759.1 and WP_031347487.1

19. Trimethylamine N-oxide reductase (menaquinol 8) (periplasm)
   Menaquinol 8 [cytosol] + H+ [periplasm] + Trimethylamine N-oxide [periplasm] -> Menaquinone 8 [cytosol] + H2O [periplasm] + Trimethylamine [periplasm]
   Genes: WP_021250759.1 and WP_031347487.1

20. NADH dehydrogenase (demethylmenaquinone-8 & 0 protons)
   2-Demethylmenaquinone 8 + H+ + NADH -> 2-Demethylmenaquinol 8 + NAD+  (cytosol)
   Genes: WP_021249171.1

21. Trimethylamine N-oxide reductase (demethylmenaquinol 8)
   2-Demethylmenaquinol 8 [cytosol] + H+ [extracellular space] + Trimethylamine N-oxide [extracellular space] -> 2-Demethylmenaquinone 8 [cytosol] + H2O [extracellular space] + Trimethylamine [extracellular space]
   Genes: WP_021250759.1 and WP_031347487.1

22. Trimethylamine N-oxide reductase (demethylmenaquinol 8) (periplasm)
   2-Demethylmenaquinol 8 [cytosol] + H+ [periplasm] + Trimethylamine N-oxide [periplasm] -> 2-Demethylmenaquinone 8 [cytosol] + H2O [periplasm] + Trimethylamine [periplasm]
   Genes: WP_021250759.1 and WP_031347487.1

Genes: WP_021250141.1, WP_021249677.1, WP_021249679.1, WP_021249681.1, WP_084520743.1, WP_021249578.1, WP_021249579.1, WP_031346939.1, WP_021248510.1, WP_084520761.1, WP_021247930.1, WP_021247931.1, WP_031346184.1, WP_021249171.1, WP_031347213.1, WP_021249381.1, WP_021248653.1, WP_021249476.1, WP_031346522.1, WP_021249153.1, WP_021249154.1, WP_021249155.1, WP_021249156.1, WP_031346087.1, WP_021250759.1, WP_031347487.1, WP_021247601.1, WP_021247618.1, WP_021247645.1, WP_021247974.1, WP_021250807.1, WP_021251123.1

Subsystem: Oxidative Phosphorylation